Organism: Xylanibacillus composti. Proteins placed by automatic annotation (unreviewed entries).

Sub-pathway: glycine from L-serine
Step 1 of 1: glycine hydroxymethyltransferase (EC 2.1.2.1). Genes: glyA (XYCOK13_36680, A0A8J4H4S6)
  (6R)-5,10-methylene-5,6,7,8-tetrahydrofolate + glycine + H2O = (6S)-5,6,7,8-tetrahydrofolate + L-serine [RHEA:15481]

Pathway: glycine biosynthesis (amino-acid biosynthesis) in Xylanibacillus composti.
